Ubiquitin mediated proteolysis - Ahaetulla prasina (Asian vine snake)
KEGG pathway apri04120
Organism: Ahaetulla prasina (Asian vine snake) (Eukaryotes > Animals > Reptiles > Squamata)
The steps and any description are KEGG's general ones. This genome's genes are matched to them by orthology.
Class: Genetic Information Processing > Folding, sorting and degradation

[Genes]
CDC34 (131188335): ubiquitin-conjugating enzyme E2 R1 [K02207; EC 2.3.2.23]
UBE2R2 (131192623): ubiquitin-conjugating enzyme E2 R2 isoform X1 [K02207; EC 2.3.2.23]
UBA52 (131188300): ubiquitin-large subunit ribosomal protein L40e [K02927]
131189108: ubiquitin-large subunit ribosomal protein L40e [K02927]
RPS27A (131189091): ubiquitin-small subunit ribosomal protein S27Ae [K02977]
SKP1 (131192572): S-phase kinase-associated protein 1 isoform X1 [K03094]
TRAF6 (131187423): TNF receptor-associated factor 6 [K03175; EC 2.3.2.27]
UBA1 (131190058): ubiquitin-like modifier-activating enzyme 1 [K03178; EC 6.2.1.45]
UBA7 (131193005): ubiquitin-like modifier-activating enzyme 7 isoform X1 [K03178; EC 6.2.1.45]
CUL1 (131197793): cullin 1 [K03347]
ANAPC1 (131189169): anaphase-promoting complex subunit 1 [K03348]
ANAPC2 (131194365): anaphase-promoting complex subunit 2 [K03349]
CDC27 (131196632): cell division cycle protein 27 homolog isoform X1 [K03350]
ANAPC4 (131203317): anaphase-promoting complex subunit 4 isoform X1 [K03351]
ANAPC5 (131185827): anaphase-promoting complex subunit 5 isoform X1 [K03352]
CDC16 (131199789): cell division cycle protein 16 homolog isoform X1 [K03353]
ANAPC7 (131185773): anaphase-promoting complex subunit 7 [K03354]
CDC23 (131190210): cell division cycle protein 23 homolog isoform X1 [K03355]
ANAPC10 (131203397): anaphase-promoting complex subunit 10 isoform X1 [K03357]
ANAPC11 (131190674): anaphase-promoting complex subunit 11 isoform X1 [K03358]
CDC26 (131186138): anaphase-promoting complex subunit CDC26 [K03359]
FBXW11 (131197102): F-box\/WD repeat-containing protein 11 isoform X1 [K03362]
BTRC (131200641): F-box\/WD repeat-containing protein 1A isoform X1 [K03362]
CDC20 (131194337): cell division cycle protein 20 homolog [K03363]
FZR1 (131188232): cell division cycle 20-like protein 1, cofactor of APC complex [K03364]
RBX1 (131202643): E3 ubiquitin-protein ligase RBX1 [K03868; EC 2.3.2.32]
CUL3 (131201257): cullin-3 [K03869]
CUL2 (131198984): cullin 2 [K03870]
VHL (131192334): von Hippel-Lindau disease tumor supressor [K03871]
ELOC (131195378): elongin-C isoform X1 [K03872]
ELOB (131196781): elongin-B isoform X1 [K03873]
SKP2 (131191714): F-box and leucine-rich repeat protein 1 (S-phase kinase-associated protein 2) [K03875]
SIAH1 (131184425): E3 ubiquitin-protein ligase SIAH1 isoform X1 [K04506; EC 2.3.2.27]
UBE2L3 (131185479): ubiquitin-conjugating enzyme E2 L3 isoform X1 [K04552; EC 2.3.2.23]
UBE2L6 (131204979): ubiquitin/ISG15-conjugating enzyme E2 L6 isoform X1 [K04552; EC 2.3.2.23]
UBE2J2 (131187095): ubiquitin-conjugating enzyme E2 J2 [K04554; EC 2.3.2.23]
UBE2G2 (131200837): ubiquitin-conjugating enzyme E2 G2 [K04555; EC 2.3.2.23]
PRKN (131190781): E3 ubiquitin-protein ligase parkin [K04556; EC 2.3.2.31]
SMURF1 (131185332): E3 ubiquitin-protein ligase SMURF1 [K04678; EC 2.3.2.26]
SMURF2 (131192277): E3 ubiquitin-protein ligase SMURF2 [K04678; EC 2.3.2.26]
SOCS1 (131185112): suppressor of cytokine signaling 1 [K04694]
SOCS3 (131193206): suppressor of cytokine signaling 3 [K04696]
131196793: suppressor of cytokine signaling 3-like [K04696]
PIAS1 (131184597): E3 SUMO-protein ligase PIAS1 [K04706; EC 2.3.2.-]
CBL (131203704): E3 ubiquitin-protein ligase CBL isoform X1 [K04707; EC 2.3.2.27]
CBLC (131204420): E3 ubiquitin-protein ligase CBL-C isoform X1 [K04707; EC 2.3.2.27]
XIAP (131204905): E3 ubiquitin-protein ligase XIAP isoform X1 [K04725; EC 2.3.2.27]
WWP2 (131184359): NEDD4-like E3 ubiquitin-protein ligase WWP2 isoform X1 [K05630; EC 2.3.2.26]
ITCH (131194413): E3 ubiquitin-protein ligase Itchy homolog [K05632; EC 2.3.2.26]
WWP1 (131195395): NEDD4-like E3 ubiquitin-protein ligase WWP1 isoform X1 [K05633; EC 2.3.2.26]
MDM2 (131201822): E3 ubiquitin-protein ligase Mdm2 [K06643; EC 2.3.2.27]
UBE2C (131195272): ubiquitin-conjugating enzyme E2 C [K06688; EC 2.3.2.23]
UBE2D2 (131194403): ubiquitin-conjugating enzyme E2 D2 isoform X1 [K06689; EC 2.3.2.23]
UBE2D1 (131200494): ubiquitin-conjugating enzyme E2 D1 isoform X1 [K06689; EC 2.3.2.23]
UBE2D3 (131203418): ubiquitin-conjugating enzyme E2 D3 isoform X1 [K06689; EC 2.3.2.23]
RHOBTB1 (131201026): Rho-related BTB domain-containing protein 1/2 [K07868]
131203256: Rho-related BTB domain-containing protein 1/2 [K07868]
RHOBTB2 (131203984): Rho-related BTB domain-containing protein 1/2 [K07868]
MID1 (131199167): E3 ubiquitin-protein ligase Midline-1 [K08285; EC 2.3.2.27]
UBC (131185757): ubiquitin B/C [K08770]
UBB (131188621): ubiquitin B/C [K08770]
STUB1 (131184983): E3 ubiquitin-protein ligase CHIP [K09561; EC 2.3.2.27]
131184528: protein PML-like isoform X1 [K10054; EC 2.3.2.-]
PML (131184820): protein PML [K10054; EC 2.3.2.-]
FBXO2 (131187098): F-box protein 2 [K10099]
DDB2 (131187476): DNA damage-binding protein 2 isoform X1 [K10140]
COP1 (131196394): E3 ubiquitin-protein ligase COP1 isoform X1 [K10143; EC 2.3.2.27]
131199217: F-box and WD-40 domain protein 7 [K10260]
FBXW7 (131202798): F-box and WD-40 domain protein 7 [K10260]
FBXW8 (131185656): F-box and WD-40 domain protein 8 [K10264]
FBXO4 (131192936): F-box protein 4 [K10291]
131186018: kelch-like protein 9/13 [K10447]
KLHL13 (131205200): kelch-like protein 9/13 [K10447]
KEAP1 (131191422): kelch-like protein 19 [K10456]
ERCC8 (131191705): DNA excision repair protein ERCC-8 isoform X1 [K10570]
DET1 (131184563): de-etiolated-1 [K10571]
UBE2A (131204975): ubiquitin-conjugating enzyme E2 A [K10573; EC 2.3.2.23]
UBE2B (131192318): ubiquitin-conjugating enzyme E2 B [K10574; EC 2.3.2.23]
UBE2G1 (131188792): ubiquitin-conjugating enzyme E2 G1 isoform X1 [K10575; EC 2.3.2.23]
UBE2H (131202079): ubiquitin-conjugating enzyme E2 H [K10576; EC 2.3.2.23]
UBE2I (131185062): ubiquitin-conjugating enzyme E2 I [K10577]
UBE2N (131202293): ubiquitin-conjugating enzyme E2 N [K10580; EC 2.3.2.23]
UBE2O (131191122): (E3-independent) E2 ubiquitin-conjugating enzyme [K10581; EC 2.3.2.24]
UBE2Q2 (131184856): ubiquitin-conjugating enzyme E2 Q2 isoform X1 [K10582; EC 2.3.2.23]
UBE2Q1 (131186793): ubiquitin-conjugating enzyme E2 Q1 [K10582; EC 2.3.2.23]
UBE2QL1 (131196187): ubiquitin-conjugating enzyme E2Q-like protein 1 [K10582; EC 2.3.2.23]
UBE2S (131198313): ubiquitin-conjugating enzyme E2 S isoform X1 [K10583; EC 2.3.2.23]
UBE2U (131195209): ubiquitin-conjugating enzyme E2 U [K10584; EC 2.3.2.23]
UBE2Z (131197176): ubiquitin-conjugating enzyme E2 Z [K10585; EC 2.3.2.23]
BIRC6 (131188732): baculoviral IAP repeat-containing protein 6 isoform X1 [K10586; EC 2.3.2.23]
UBE3A (131199314): ubiquitin-protein ligase E3A isoform X1 [K10587; EC 2.3.2.26]
UBE3B (131185586): ubiquitin-protein ligase E3B [K10588; EC 2.3.2.26]
UBE3C (131196905): ubiquitin-protein ligase E3C isoform X1 [K10589; EC 2.3.2.26]
TRIP12 (131201186): E3 ubiquitin-protein ligase TRIP12 isoform X1 [K10590; EC 2.3.2.26]
HUWE1 (131193311): E3 ubiquitin-protein ligase HUWE1 isoform X1 [K10592; EC 2.3.2.26]
UBR5 (131194393): E3 ubiquitin-protein ligase UBR5 [K10593; EC 2.3.2.26]
HERC1 (131184477): probable E3 ubiquitin-protein ligase HERC1 isoform X1 [K10594; EC 2.3.2.26]
HERC2 (131199296): E3 ubiquitin-protein ligase HERC2 isoform X1 [K10595; EC 2.3.2.26]
UBE4A (131203835): ubiquitin conjugation factor E4 A isoform X1 [K10596; EC 2.3.2.27]
UBE4B (131187033): ubiquitin conjugation factor E4 B isoform X1 [K10597; EC 2.3.2.27]
PPIL2 (131185707): RING-type E3 ubiquitin-protein ligase PPIL2 [K10598; EC 5.2.1.8]
PRPF19 (131184130): pre-mRNA-processing factor 19 [K10599; EC 2.3.2.27]
131184138: LOW QUALITY PROTEIN: pre-mRNA-processing factor 19-like [K10599; EC 2.3.2.27]
UBOX5 (131203369): U-box domain-containing protein 5 [K10600; EC 2.3.2.27]
SYVN1 (131186764): E3 ubiquitin-protein ligase synoviolin [K10601; EC 2.3.2.27]
NHLRC1 (131195728): E3 ubiquitin-protein ligase NHLRC1 [K10602; EC 2.3.2.27]
AIRE (131201401): autoimmune regulator [K10603]
MGRN1 (131185251): E3 ubiquitin-protein ligase MGRN1 isoform X1 [K10604; EC 2.3.2.27]
FANCL (131189077): E3 ubiquitin-protein ligase FANCL isoform X1 [K10606; EC 2.3.2.27]
TRIM32 (131186011): E3 ubiquitin-protein ligase TRIM32 [K10607; EC 2.3.2.27]
TRIM37 (131188659): E3 ubiquitin-protein ligase TRIM37 isoform X1 [K10608; EC 2.3.2.27]
CUL4B (131205091): cullin-4B [K10609]
DDB1 (131184211): DNA damage-binding protein 1 [K10610]
RNF7 (131200865): RING-box protein 2 [K10611]
CUL5 (131199239): cullin-5 isoform X1 [K10612]
131203159: probable E3 ubiquitin-protein ligase HERC3 [K10614; EC 2.3.2.26]
HERC4 (131201485): probable E3 ubiquitin-protein ligase HERC4 isoform X1 [K10615; EC 2.3.2.26]
SAE1 (131204213): SUMO-activating enzyme subunit 1 isoform X1 [K10684; EC 6.2.1.45]
UBA2 (131184162): SUMO-activating enzyme subunit 2 isoform X1 [K10685; EC 6.2.1.45]
UBA3 (131191836): NEDD8-activating enzyme E1 catalytic subunit isoform X1 [K10686; EC 6.2.1.64]
UBE2F (131199755): NEDD8-conjugating enzyme UBE2F isoform X1 [K10687; EC 2.3.2.34]
UBE2W (131195410): ubiquitin-conjugating enzyme E2 W isoform X1 [K10688; EC 2.3.2.23, 2.3.2.25]
UBA6 (131197310): ubiquitin-like modifier-activating enzyme 6 isoform X1 [K10699; EC 6.2.1.45]
ANAPC13 (131200351): anaphase-promoting complex subunit 13 [K12456]
NEDD4L (131191883): E3 ubiquitin-protein ligase NEDD4-like isoform X1 [K13305; EC 2.3.2.26]
131199195: baculoviral IAP repeat-containing protein 3-like [K16060]
BIRC7 (131195763): baculoviral IAP repeat-containing protein 7/8 [K16061]
PIAS2 (131192167): E3 SUMO-protein ligase PIAS2 [K16063; EC 2.3.2.-]
PIAS3 (131186367): E3 SUMO-protein ligase PIAS3 [K16064; EC 2.3.2.-]
PIAS4 (131188400): E3 SUMO-protein ligase PIAS4 isoform X1 [K16065; EC 2.3.2.27]
UBE2E1 (131197196): ubiquitin-conjugating enzyme E2 E1 isoform X1 [K20217; EC 2.3.2.23]
131197670: ubiquitin-conjugating enzyme E2 E2 [K20217; EC 2.3.2.23]
UBE2E3 (131201467): ubiquitin-conjugating enzyme E2 E3 isoform X1 [K20217; EC 2.3.2.23]
CBLB (131199344): E3 ubiquitin-protein ligase CBL-B isoform X1 [K22517; EC 2.3.2.27]
ANAPC15 (131199493): anaphase-promoting complex subunit 15 isoform X1 [K25228]
ANAPC16 (131200892): anaphase-promoting complex subunit 16 [K25229]
